Organism: Teredinibacter turnerae T7901. Proteins placed by automatic annotation (unreviewed entries).

Sub-pathway: L-proline from L-glutamate 5-semialdehyde
Step 1 of 1: pyrroline-5-carboxylate reductase (EC 1.5.1.2). Genes: proC (TERTU_0222, C5BLK1)
  L-proline + NADP(+) = (S)-1-pyrroline-5-carboxylate + NADPH + 2 H(+) [RHEA:14109]
  L-proline + NAD(+) = (S)-1-pyrroline-5-carboxylate + NADH + 2 H(+) [RHEA:14105]

Pathway: L-proline biosynthesis (amino-acid biosynthesis) in Teredinibacter turnerae T7901.
